Organism: Desulfovibrio piger. Proteins placed by automatic annotation (unreviewed entries).

Sub-pathway: N(2)-acetyl-L-ornithine from L-glutamate
Step 1 of 4: amino-acid N-acetyltransferase (EC 2.3.1.1); glutamate N-acetyltransferase (EC 2.3.1.35). Genes: argJ (DESPIGER_2133, A0A1K1LGY4)
  L-glutamate + acetyl-CoA = N-acetyl-L-glutamate + CoA + H(+) [RHEA:24292]
  N(2)-acetyl-L-ornithine + L-glutamate = N-acetyl-L-glutamate + L-ornithine [RHEA:15349]
Step 2 of 4: acetylglutamate kinase (EC 2.7.2.8). Genes: argB (DESPIGER_1718, A0A1K1LFS8)
  N-acetyl-L-glutamate + ATP = N-acetyl-L-glutamyl 5-phosphate + ADP [RHEA:14629]
Step 3 of 4: N-acetyl-gamma-glutamyl-phosphate reductase (EC 1.2.1.38). Genes: argC (DESPIGER_0082, A0A1K1LBA1)
  N-acetyl-L-glutamate 5-semialdehyde + phosphate + NADP(+) = N-acetyl-L-glutamyl 5-phosphate + NADPH + H(+) [RHEA:21588]
Step 4 of 4: acetylornithine transaminase (EC 2.6.1.11). Genes: argD (DESPIGER_2358, A0A1K1LHJ4)
  N(2)-acetyl-L-ornithine + 2-oxoglutarate = N-acetyl-L-glutamate 5-semialdehyde + L-glutamate [RHEA:18049]

Sub-pathway: carbamoyl phosphate from bicarbonate
Step 1 of 1: carbamoyl-phosphate synthase (glutamine-hydrolyzing) (EC 6.3.5.5). Genes: carA (DESPIGER_0996, A0A1K1LDS2)
  hydrogencarbonate + L-glutamine + 2 ATP + H2O = carbamoyl phosphate + L-glutamate + 2 ADP + phosphate + 2 H(+) [RHEA:18633]
  L-glutamine + H2O = L-glutamate + NH4(+) [RHEA:15889]
Step 1 of 1: carbamoyl-phosphate synthase (glutamine-hydrolyzing) (EC 6.3.5.5); carbamoyl-phosphate synthase (ammonia) (EC 6.3.4.16). Genes: carB (DESPIGER_0997, A0A1K1LDQ4)
  hydrogencarbonate + L-glutamine + 2 ATP + H2O = carbamoyl phosphate + L-glutamate + 2 ADP + phosphate + 2 H(+) [RHEA:18633]
  hydrogencarbonate + NH4(+) + 2 ATP = carbamoyl phosphate + 2 ADP + phosphate + 2 H(+) [RHEA:18029]

Sub-pathway: L-arginine from L-ornithine and carbamoyl phosphate
Step 2 of 3: argininosuccinate synthase (EC 6.3.4.5). Genes: argG (DESPIGER_0998, A0A1K1LDV0)
  L-citrulline + L-aspartate + ATP = 2-(N(omega)-L-arginino)succinate + AMP + diphosphate + H(+) [RHEA:10932]
Step 3 of 3: argininosuccinate lyase (EC 4.3.2.1). Genes: argH (DESPIGER_0999, A0A1K1LHE1)
  2-(N(omega)-L-arginino)succinate = fumarate + L-arginine [RHEA:24020]

Pathway: L-arginine biosynthesis (amino-acid biosynthesis) in Desulfovibrio piger.
